Organism: Sistotremastrum niveocremeum HHB9708. Proteins placed by automatic annotation (unreviewed entries).

Other members. Genes: SISNIDRAFT_479222 (A0A164S791)

Pathway: protein lipoylation via exogenous pathway (protein modification) in Sistotremastrum niveocremeum HHB9708.
